Pathway: Phenylalanine, tyrosine and tryptophan biosynthesis - Marinilactibacillus sp. 15R
KEGG pathway marr00400
Organism: Marinilactibacillus sp. 15R (Prokaryotes > Bacteria > Bacilli > Marinilactibacillus)
Projected from a reference pathway through KEGG orthologs, so not all of it need apply to this organism.
Class: Metabolism > Amino acid metabolism

Shikimate pathway, phosphoenolpyruvate + erythrose-4P => chorismate (module M00022, partly present)
Step 1: Phosphoenolpyruvate + D-Erythrose 4-phosphate => 2-Dehydro-3-deoxy-D-arabino-heptonate 7-phosphate. Phosphoenolpyruvate + D-Erythrose 4-phosphate + H2O <=> 2-Dehydro-3-deoxy-D-arabino-heptonate 7-phosphate + Orthophosphate (R01826, EC 2.5.1.54). Catalysed by 3-deoxy-7-phosphoheptulonate synthase: BKP56_02405.
Step 2: 2-Dehydro-3-deoxy-D-arabino-heptonate 7-phosphate => 3-Dehydroquinate. 2-Dehydro-3-deoxy-D-arabino-heptonate 7-phosphate <=> 3-Dehydroquinate + Orthophosphate (R03083, EC 4.2.3.4). Catalysed by 3-dehydroquinate synthase: BKP56_02400.
Step 3: 3-Dehydroquinate <=> 3-Dehydroshikimate. 3-Dehydroquinate <=> 3-Dehydroshikimate + H2O (R03084, EC 4.2.1.10). Catalysed by 3-dehydroquinate dehydratase II: BKP56_02425.
Step 4: 3-Dehydroshikimate <=> Shikimate. Reaction R02413. No gene is listed for this step.
Step 5: Shikimate => Shikimate 3-phosphate. ATP + Shikimate <=> ADP + Shikimate 3-phosphate (R02412, EC 2.7.1.71). Catalysed by shikimate kinase: BKP56_02420.
Step 6: Shikimate 3-phosphate <=> 5-O-(1-Carboxyvinyl)-3-phosphoshikimate. Phosphoenolpyruvate + Shikimate 3-phosphate <=> Orthophosphate + 5-O-(1-Carboxyvinyl)-3-phosphoshikimate (R03460, EC 2.5.1.19). Catalysed by 3-phosphoshikimate 1-carboxyvinyltransferase: BKP56_02395.
Step 7: 5-O-(1-Carboxyvinyl)-3-phosphoshikimate => Chorismate. 5-O-(1-Carboxyvinyl)-3-phosphoshikimate <=> Chorismate + Orthophosphate (R01714, EC 4.2.3.5). Catalysed by chorismate synthase: BKP56_02390.

Tyrosine biosynthesis, chorismate => HPP => tyrosine (module M00025, partly present)
Step 1: Chorismate <=> Prephenate (R01715, EC 5.4.99.5). Catalysed by chorismate mutase: BKP56_02385.
Step 2: Prephenate <=> 3-(4-Hydroxyphenyl)pyruvate. Prephenate + NAD+ <=> 3-(4-Hydroxyphenyl)pyruvate + CO2 + NADH + H+ (R01728, EC 1.3.1.12). Catalysed by prephenate dehydrogenase: BKP56_02430.
Step 3: 3-(4-Hydroxyphenyl)pyruvate <=> L-Tyrosine. L-Tyrosine + 2-Oxoglutarate <=> 3-(4-Hydroxyphenyl)pyruvate + L-Glutamate (R00734, EC 2.6.1.9). Catalysed by histidinol-phosphate aminotransferase: BKP56_06530.

Further reactions
Indoleglycerol phosphate <=> L-Tryptophan. L-Serine + Indoleglycerol phosphate <=> L-Tryptophan + D-Glyceraldehyde 3-phosphate + H2O (R02722, EC 4.2.1.20). Catalysed by tryptophan synthase beta chain: BKP56_04545.
Phenylpyruvate <=> L-Phenylalanine. L-Phenylalanine + 2-Oxoglutarate <=> Phenylpyruvate + L-Glutamate (R00694, EC 2.6.1.9). Catalysed by histidinol-phosphate aminotransferase: BKP56_06530.
Indoleglycerol phosphate <=> Indole. Indoleglycerol phosphate <=> Indole + D-Glyceraldehyde 3-phosphate (R02340, EC 4.2.1.20). Catalysed by tryptophan synthase beta chain: BKP56_04545.
Indole => L-Tryptophan. L-Serine + Indole <=> L-Tryptophan + H2O (R00674, EC 4.2.1.20). Catalysed by tryptophan synthase beta chain: BKP56_04545.
